5-methoxycarbonylmethyl-2-thiouridine-tRNA biosynthesis in Vespula germanica

Class: tRNA modification. Proteins placed by automatic annotation (unreviewed entries).

Member: tRNA carboxymethyluridine synthase (EC 2.3.1.311). Genes: HZH68_012296 (A0A834MYF4)
  uridine(34) in tRNA + acetyl-CoA + S-adenosyl-L-methionine + H2O = 5-(carboxymethyl)uridine(34) in tRNA + 5'-deoxyadenosine + L-methionine + CoA + 2 H(+) [RHEA:61020]
Other members. Genes: HZH68_012900 (A0A834JEN4), HZH68_006989 (A0A834K664), HZH68_006301 (A0A834KB76), HZH68_005324 (A0A834KFZ7), HZH68_012652 (A0A834MXB5), HZH68_011033 (A0A834N0P2), HZH68_003111 (A0A834NNM7), HZH68_002862 (A0A834U288)
